A KEGG organism pathway
Organism: Limosilactobacillus panis (Prokaryotes > Bacteria > Bacilli > Limosilactobacillus)
Genes are placed on KEGG's reference pathway by orthology. The organism may not use every step.

[Reaction sequence 1]
1) D-Fructose 6-phosphate => D-Glucosamine 6-phosphate. L-Glutamine + D-Fructose 6-phosphate <=> L-Glutamate + D-Glucosamine 6-phosphate (R00768, EC 2.6.1.16). Catalysed by glutamine---fructose-6-phosphate transaminase (isomerizing): glmS (KZE55_02960).
2) D-Glucosamine 6-phosphate <=> alpha-D-Glucosamine 1-phosphate. alpha-D-Glucosamine 1-phosphate <=> D-Glucosamine 6-phosphate (R02060, EC 5.4.2.10). Catalysed by phosphoglucosamine mutase: glmM (KZE55_02955).
3) alpha-D-Glucosamine 1-phosphate => N-Acetyl-alpha-D-glucosamine 1-phosphate. Acetyl-CoA + alpha-D-Glucosamine 1-phosphate <=> CoA + N-Acetyl-alpha-D-glucosamine 1-phosphate (R05332, EC 2.3.1.157). Catalysed by bifunctional UDP-N-acetylglucosamine pyrophosphorylase / glucosamine-1-phosphate N-acetyltransferase: glmU (KZE55_01880).
4) N-Acetyl-alpha-D-glucosamine 1-phosphate => UDP-N-acetyl-alpha-D-glucosamine. UTP + N-Acetyl-alpha-D-glucosamine 1-phosphate <=> Diphosphate + UDP-N-acetyl-alpha-D-glucosamine (R00416, EC 2.7.7.23). Catalysed by bifunctional UDP-N-acetylglucosamine pyrophosphorylase / glucosamine-1-phosphate N-acetyltransferase: glmU.
5) UDP-N-acetyl-alpha-D-glucosamine => UDP-N-acetyl-3-(1-carboxyvinyl)-D-glucosamine. Phosphoenolpyruvate + UDP-N-acetyl-alpha-D-glucosamine <=> UDP-N-acetyl-3-(1-carboxyvinyl)-D-glucosamine + Orthophosphate (R00660, EC 2.5.1.7). Catalysed by UDP-N-acetylglucosamine 1-carboxyvinyltransferase: KZE55_01935, murA (KZE55_03395).
6) UDP-N-acetyl-3-(1-carboxyvinyl)-D-glucosamine => UDP-N-acetylmuramate. UDP-N-acetylmuramate + NAD+ <=> UDP-N-acetyl-3-(1-carboxyvinyl)-D-glucosamine + NADH + H+ (R03191, EC 1.3.1.98). Catalysed by UDP-N-acetylmuramate dehydrogenase: murB (KZE55_02925). Alternatively: UDP-N-acetylmuramate + NADP+ <=> UDP-N-acetyl-3-(1-carboxyvinyl)-D-glucosamine + NADPH + H+ (R03192, EC 1.3.1.98). Catalysed by UDP-N-acetylmuramate dehydrogenase: murB.

[Reaction sequence 2]
1) alpha-D-Glucose => alpha-D-Glucose 6-phosphate. ATP + alpha-D-Glucose <=> ADP + alpha-D-Glucose 6-phosphate (R01786, EC 2.7.1.2). Catalysed by glucokinase: KZE55_06605.
2) alpha-D-Glucose 6-phosphate <=> D-Glucose 1-phosphate. D-Glucose 1-phosphate <=> alpha-D-Glucose 6-phosphate (R00959, EC 5.4.2.2). Catalysed by phosphoglucomutase: KZE55_02755.
3) D-Glucose 1-phosphate <=> UDP-glucose. UTP + D-Glucose 1-phosphate <=> Diphosphate + UDP-glucose (R00289, EC 2.7.7.9). Catalysed by UTP--glucose-1-phosphate uridylyltransferase: galU (KZE55_02745).

[Reaction sequence 3]
1) alpha-D-Galactose => alpha-D-Galactose 1-phosphate. ATP + alpha-D-Galactose <=> ADP + alpha-D-Galactose 1-phosphate (R01092, EC 2.7.1.6). Catalysed by galactokinase: KZE55_09155.
2) alpha-D-Galactose 1-phosphate <=> UDP-alpha-D-galactose. UDP-glucose + alpha-D-Galactose 1-phosphate <=> D-Glucose 1-phosphate + UDP-alpha-D-galactose (R00955, EC 2.7.7.12). Catalysed by UDPglucose--hexose-1-phosphate uridylyltransferase: KZE55_09150.

[Reaction sequence 4]
1) UDP-glucose <=> UDP-alpha-D-galactose (R00291, EC 5.1.3.2). Catalysed by UDP-glucose 4-epimerase: galE (KZE55_02625), KZE55_05975.
2) UDP-alpha-D-galactose <=> UDP-alpha-D-galactofuranose (R00505, EC 5.4.99.9). Catalysed by UDP-galactopyranose mutase: glf (KZE55_07365).

[Further reactions]
  D-Fructose 6-phosphate <=> D-Mannose 6-phosphate. D-Mannose 6-phosphate <=> D-Fructose 6-phosphate (R00772, EC 5.3.1.8). Catalysed by mannose-6-phosphate isomerase: manA (KZE55_01660).
  UDP-N-acetyl-alpha-D-glucosamine <=> UDP-N-acetyl-D-mannosamine (R00420, EC 5.1.3.14). Catalysed by UDP-N-acetylglucosamine 2-epimerase (non-hydrolysing): wecB (KZE55_07445).
  alpha-D-Glucose 6-phosphate <=> beta-D-Fructose 6-phosphate (R02740, EC 5.3.1.9). Catalysed by glucose-6-phosphate isomerase: KZE55_03135, KZE55_09210, KZE55_09335.
  alpha-D-Glucose 6-phosphate <=> D-Fructose 6-phosphate (R13199, EC 5.3.1.9). Catalysed by glucose-6-phosphate isomerase: KZE55_03135, KZE55_09210, KZE55_09335.
  UDP-L-arabinose <=> UDP-L-arabinofuranose (R09009, EC 5.4.99.9). Catalysed by UDP-galactopyranose mutase: glf.
  D-Fructose => D-Fructose 6-phosphate. ATP + D-Fructose <=> ADP + D-Fructose 6-phosphate (R00760, EC 2.7.1.4). Catalysed by fructokinase: KZE55_09205, KZE55_09330.

[Compounds on the reference map, across all species]
UDP-glucose; D-Glucose; UDP-N-acetyl-alpha-D-glucosamine; UDP-alpha-D-galactose; D-Fructose 6-phosphate; D-Fructose; GDP-mannose; D-Glucose 1-phosphate; CMP-N-acetylneuraminate; N-Acetyl-D-glucosamine; D-Mannose; UDP-glucuronate; D-Xylose; UDP-D-xylose; D-Glucuronate; UDP-N-acetyl-D-galactosamine; D-Arabinose; L-Arabinose; alpha-D-Glucose; N-Acetylneuraminate; D-Mannose 6-phosphate; GDP-L-fucose; D-Glucosamine; D-Galacturonate; D-Glucosamine 6-phosphate; N-Acetyl-D-glucosamine 6-phosphate; GDP-glucose; alpha-D-Galactose 1-phosphate; Chitin; ADP-glucose; CDP-glucose; UDP-D-galacturonate; D-Mannose 1-phosphate; N-Acetyl-D-mannosamine; alpha-D-Glucose 6-phosphate; Pectin; Chitosan; UDP-L-arabinose; GDP-D-mannuronate; alpha-D-Galactose; Ferricytochrome b5; Ferrocytochrome b5; L-Fucose; UDP-N-acetylmuramate; N-Acetyl-D-galactosamine; UDP-N-acetyl-D-mannosamine; CDP-4-dehydro-6-deoxy-D-glucose; GDP-4-dehydro-6-deoxy-D-mannose; UDP-apiose; Chitobiose; CDP-abequose; UDP-L-rhamnose; GDP-L-galactose; 1,4-beta-D-Xylan; Arabinan; N-Acetylmuramate; GDP-6-deoxy-D-talose; L-Fucose 1-phosphate; GDP-6-deoxy-D-mannose; N-Glycoloyl-neuraminate; CDP-3,6-dideoxy-D-glucose; CDP-3,6-dideoxy-D-mannose; CMP-N-glycoloylneuraminate; UDP-alpha-D-galactofuranose; beta-L-Arabinose 1-phosphate; 1-Phospho-alpha-D-galacturonate; UDP-4-dehydro-6-deoxy-D-glucose; N-Acetyl-D-mannosamine 6-phosphate; CDP-4-dehydro-3,6-dideoxy-D-glucose; N-Acetyl-alpha-D-glucosamine 1-phosphate; UDP-N-acetyl-2-amino-2-deoxy-D-glucuronate; UDP-2-acetamido-4-dehydro-2,6-dideoxyglucose; UDP-2-acetamido-4-amino-2,4,6-trideoxy-alpha-D-glucose; UDP-N-acetyl-3-(1-carboxyvinyl)-D-glucosamine; D-Glucuronate 1-phosphate; D-Glucosaminide; alpha-D-Glucosamine 1-phosphate; UDP-N-acetyl-D-mannosaminouronate; N-Acetylneuraminate 9-phosphate; D-Galactosamine 6-phosphate; UDP-6-sulfoquinovose; UDP-N-acetyl-D-galactosaminuronic acid; GDP-L-gulose; UDP-L-Ara4N; UDP-L-Ara4FN; UDP-L-Ara4O; Undecaprenyl phosphate alpha-L-Ara4FN; Undecaprenyl phosphate alpha-L-Ara4N; alpha-D-Arabinopyranose 1-phosphate; N-Acetylmuramic acid 6-phosphate; GDP-D-arabinopyranose; CDP-4-dehydro-3,6-dideoxy-D-glucose epimer; CDP-ascarylose; UDP-4-keto-rhamnose; N-Acetyl-alpha-D-galactosamine 1-phosphate; UDP-L-arabinofuranose; UDP-2,3-diacetamido-2,3-dideoxy-alpha-D-glucuronate; UDP-2,3-diacetamido-2,3-dideoxy-alpha-D-mannuronate; 1,6-Anhydro-N-acetyl-beta-muramate; UDP-2-acetamido-2,6-dideoxy-beta-L-arabino-hexos-4-ulose; UDP-4-amino-4,6-dideoxy-N-acetyl-beta-L-altrosamine; UDP-2,4-bis(acetamido)-2,4,6-trideoxy-beta-L-altropyranose; 2,4-Bis(acetamido)-2,4,6-trideoxy-beta-L-altropyranose; Pseudaminic acid; CMP-pseudaminic acid; UDP-N,N'-diacetylbacillosamine; UDP-2-acetamido-3-amino-2,3-dideoxy-alpha-D-glucuronate; UDP-2-acetamido-2-deoxy-alpha-D-ribo-hex-3-uluronate; N,N'-Diacetyllegionaminate; CMP-N,N'-diacetyllegionaminate; 2,4-Diacetamido-2,4,6-trideoxy-D-mannopyranose; GDP-4-amino-4,6-dideoxy-alpha-D-mannose; GDP-4-acetamido-4,6-dideoxy-alpha-D-mannose; 3-Deoxy-D-glycero-D-galacto-non-2-ulopyranosonate; N-Acetylmuramic acid alpha-1-phosphate; 3-Deoxy-D-glycero-D-galacto-non-2-ulopyranosonate 9-phosphate; CMP-3-deoxy-D-glycero-D-galacto-non-2-ulopyranosonate; alpha-D-Galactosamine 1-phosphate; UDP-N-acetyl-alpha-D-xylosamine

This pathway is Amino sugar and nucleotide sugar metabolism - Limosilactobacillus panis.
KEGG pathway lpas00520
Class: Metabolism > Carbohydrate metabolism

[Modules complete in this genome]
  UDP-Glc biosynthesis, Glc => UDP-Glc (M00549)
  UDP-Gal biosynthesis, Gal => UDP-Gal (M00554)
  UDP-GlcNAc biosynthesis, prokaryotes, Fru-6P => UDP-GlcNAc (M00909)
  UDP-MurNAc biosynthesis, Fru-6P => UDP-MurNAc (M00995)
  UDP-Galf biosynthesis, UDP-Glc => UDP-Galf (M01004)

[Related pathways]
  Glycolysis / Gluconeogenesis; Pentose and glucuronate interconversions; Fructose and mannose metabolism; Galactose metabolism; Starch and sucrose metabolism; Polyketide sugar unit biosynthesis; Acarbose and validamycin biosynthesis; Peptidoglycan biosynthesis
